Organism: Alistipes dispar. Proteins placed by automatic annotation (unreviewed entries).

Member: glycine hydroxymethyltransferase (EC 2.1.2.1). Genes: glyA (A5CPEGH6_21860, A0A4Y1X5E7)
  (6R)-5,10-methylene-5,6,7,8-tetrahydrofolate + glycine + H2O = (6S)-5,6,7,8-tetrahydrofolate + L-serine [RHEA:15481]
Member: methylenetetrahydrofolate reductase (NADH) (EC 1.5.1.54); methylenetetrahydrofolate reductase [NAD(P)H] (EC 1.5.1.20). Genes: A5CPEGH6_06970 (A0A4Y1X0P3)
  (6S)-5-methyl-5,6,7,8-tetrahydrofolate + NAD(+) = (6R)-5,10-methylene-5,6,7,8-tetrahydrofolate + NADH + H(+) [RHEA:19821]
Member: methenyltetrahydrofolate cyclohydrolase (EC 3.5.4.9); methylenetetrahydrofolate dehydrogenase (NADP(+)) (EC 1.5.1.5). Genes: folD (A5CPEGH6_17740, A0A4Y1X3U2)
  (6R)-5,10-methenyltetrahydrofolate + H2O = (6R)-10-formyltetrahydrofolate + H(+) [RHEA:23700]
  (6R)-5,10-methylene-5,6,7,8-tetrahydrofolate + NADP(+) = (6R)-5,10-methenyltetrahydrofolate + NADPH [RHEA:22812]

Pathway: tetrahydrofolate interconversion (one-carbon metabolism) in Alistipes dispar.
